Methylglyoxal Degradation II (SMP0122250, PW123558)

Organism: Pseudomonas aeruginosa
Category: Metabolite Pathway / Metabolic
Propagated by homology from SMP0002096

Description:
The most common pathway for methylglyoxal detoxification is the glyoxalase system, which is composed of two enzymes that together convert methylglyoxal to (R)-lactate in the presence of glutathione. However, in E. coli, a single enzyme, glyoxalase III, catalyzes this conversion in a single step without involvement of glutathione. Activity of glyoxalase III increases at the transition to stationary phase and expression is dependent on RpoS, suggesting that this pathway may be important during stationary phase. (EcoCyc)

Proteins:
Protein deglycase HchA (hchA, B7UX51)

Metabolites:
D-Lactic acid; Hydrogen Ion; Pyruvaldehyde; Pyruvic acid; Water; an ubiquinol; ubiquinone

Reactions and transport:
1. Pyruvaldehyde + Water => Hydrogen Ion + D-Lactic acid; enzyme: glyoxalase III, Hsp31 molecular chaperone (hchA)
2. 2 Hydrogen Ion + D-Lactic acid + an ubiquinol => 2 Hydrogen Ion + Pyruvic acid + ubiquinone; EC 1.1.1.28

Linked pathways:
Pyruvate Decarboxylation to Acetyl-CoA (SMP0002095) via Pyruvic acid

References:
PMID 10984043